A KEGG organism pathway
Organism: Tolumonas auensis (Prokaryotes > Bacteria > other Gammaproteobacteria > Tolumonas)
The steps and any description are KEGG's general ones. This genome's genes are matched to them by orthology.

Genes
  Tola_0849: ribonuclease III [K03685; EC 3.1.26.3]
  Tola_2487: oligoribonuclease [K13288; EC 3.1.-.-]

Name of this pathway: Ribosome biogenesis in eukaryotes - Tolumonas auensis
KEGG pathway tau03008
Class: Genetic Information Processing > Translation
